# Vesicle trafficking > multi-pathway trafficking regulation > target membrane fusion > SNARE membrane fusion complexes > R-type SNARE longin components

Organism: Spirodela polyrhiza
Source: MapMan bin assignment (MapMan store resource 545)

Vesicle trafficking > multi-pathway trafficking regulation > target membrane fusion > SNARE membrane fusion complexes > R-type SNARE longin components > VAMP7-group component (8):
spipo13g0004200, spipo9g0038000, spipo25g0001400, spipo8g0066900, spipo18g0034800, spipo3g0038000, spipo13g0003200, spipo5g0033000

Vesicle trafficking > multi-pathway trafficking regulation > target membrane fusion > SNARE membrane fusion complexes > R-type SNARE longin components > YKT6-group component (1):
spipo13g0007600

Vesicle trafficking > multi-pathway trafficking regulation > target membrane fusion > SNARE membrane fusion complexes > R-type SNARE longin components > SEC22-group component (1):
spipo8g0026700

Identifier: 22.5.3.1.5
Parent bin: Vesicle trafficking > multi-pathway trafficking regulation > target membrane fusion > SNARE membrane fusion complexes
Child terms with annotated genes: Vesicle trafficking > multi-pathway trafficking regulation > target membrane fusion > SNARE membrane fusion complexes > R-type SNARE longin components > VAMP7-group component (8); Vesicle trafficking > multi-pathway trafficking regulation > target membrane fusion > SNARE membrane fusion complexes > R-type SNARE longin components > YKT6-group component (1); Vesicle trafficking > multi-pathway trafficking regulation > target membrane fusion > SNARE membrane fusion complexes > R-type SNARE longin components > SEC22-group component (1)
